Gut microbiome atlas model msp_0889: Reactions with no subsystem (part 1 of 2)
Organism: unclassified Phascolarctobacterium (metagenomic species pangenome msp_0889)
394 reactions.

- Phosphate + PPi → H2O + Triphosphate in the cytosol. Triphosphate phosphohydrolase (EC 3.6.1.25, 3.6.1.1), no gene assigned.
- ADP + H+ + Triphosphate → ATP + PPi in the cytosol. ATP:polyphosphate phosphotransferase (EC 2.7.4.1), no gene assigned.
- AMP + H+ + Triphosphate ⇌ ADP + PPi in the cytosol. adenylate kinase (Inorganic triphosphate) (EC 2.7.4.3), no gene assigned.
- H2O + Adenosine 3-5-bisphosphate → Phosphate + AMP + H+ in the cytosol. Adenosine 3',5'-bisphosphate 3'(2')-phosphohydrolase (EC 3.1.3.7), no gene assigned.
- NH3 + S-Inosyl-L-homocysteine → H2O + S-Adenosyl-homocysteine + H+ in the cytosol. S-Adenosyl-L-homocysteine aminohydrolase (EC 3.5.4.28), no gene assigned.
- 2 S-Adenosyl-L-methionine + 2 H+ + Uroporphyrin III ⇌ 2 S-Adenosyl-homocysteine + Sirohydrochlorin in the cytosol. S-Adenosyl-L-methionine:uroporphyrin-III C-methyltransferase (EC 2.1.1.107), no gene assigned.
- S-Adenosyl-L-methionine + Cobalt-precorrin 2 ⇌ S-Adenosyl-homocysteine + H+ + Cobalt-precorrin 3 in the cytosol. S-adenosyl-L-methionine:cobalt-factor-II C20-methyltransferase (EC 2.1.1.151), no gene assigned.
- 2 S-Adenosyl-L-methionine + UroporphyrinogenIII ⇌ 2 S-Adenosyl-homocysteine + 4 H+ + Sirohydrochlorin in the cytosol. uroporphyrinogen methyltransferase (EC 2.1.1.107), no gene assigned.
- Fe2+ + Sirohydrochlorin ⇌ 2 H+ + Siroheme in the cytosol. sirohydrochlorin ferrochelatase, no gene assigned.
- 54.613 H2O + 59.98 ATP + 0.001787 NAD + 4.5e-05 NADH + 0.000335 NADPH + 0.000112 NADP + 0.000168 CoA + 0.01128 NH3 + 0.000223 FAD + 0.000223 Pyridoxal phosphate + 0.000223 S-Adenosyl-L-methionine + 0.000279 Acetyl-CoA + 0.2557 L-Glutamate + 0.000223 Heme + 0.003008 Mn2+ + 0.5953 Glycine + 0.003008 Zn2+ + 0.4991 L-Alanine + 0.2091 GTP + 0.3334 L-Lysine + 0.2342 L-Aspartate + 0.000223 GSH + 0.00376 Sulfate + 0.2874 L-Arginine + 0.1298 CTP + 0.2557 L-Glutamine + 0.2097 L-Serine + 0.000223 TPP + 0.003008 Cu2+ + 0.1493 L-Methionine + 0.1401 UTP + 0.004512 Ca2+ + 0.05523 L-Tryptophan + 0.18 L-Phenylalanine + 0.134 L-Tyrosine + 3.1e-05 Malonyl-CoA + 9.8e-05 Succinyl-CoA + 0.08899 L-Cysteine + 0.000223 Tetrahydrofolate + 0.004512 Cl- + 0.4378 L-Leucine + 0.02481 dATP + 0.03327 Putrescine + 0.0921 L-Histidine + 0.000223 5-10-Methylenetetrahydrofolate + 0.2148 L-Proline + 0.2342 L-Asparagine + 0.003008 Co2+ + 0.4119 L-Valine + 0.2465 L-Threonine + 0.000223 10-Formyltetrahydrofolate + 0.000223 Chorismate + 0.000223 Riboflavin + 0.02561 dGTP + 0.007519 Mg + 0.006744 Spermidine + 0.2823 L-Isoleucine + 0.000223 5-Methyltetrahydrofolate + 0.02561 dCTP + 0.02481 TTP + 0.000223 Siroheme + 5.5e-05 Bactoprenyl diphosphate + 0.006767 Fe2+ + 0.006767 fe3 + 0.001345 two linked disacharide tripeptide murein units (uncrosslinked, middle of chain) + 0.000605 two disacharide linked murein units, tripeptide crosslinked tetrapeptide (A2pm->D-ala) (middle of chain) + 0.005381 two linked disacharide tetrapeptide murein units (uncrosslinked, middle of chain) + 0.005448 two disacharide linked murein units, tetrapeptide corsslinked tetrapeptide (A2pm->D-ala) (middle of chain) + 0.000673 three disacharide linked murein units (tetrapeptide crosslinked tetrapeptide (A2pm->D-ala) & tetrapeptide corsslinked tetrapeptide (A2pm->D-ala)) (middle of chain) → 59.81 ADP + 58.8062 Phosphate + 0.7498 PPi + 59.81 H+ + Biomass in the cytosol. Biomass_Bacteria, no gene assigned.
- CoA + 2-Amino-acetoacetate → Acetyl-CoA + Glycine in the cytosol. Acetyl-CoA:glycine C-acetyltransferase (EC 2.3.1.29), no gene assigned.
- Acetyl-CoA + Maltose → CoA + Acetyl-maltose in the cytosol. Acetyl-CoA:maltose O-acetyltransferase (EC 2.3.1.79), no gene assigned.
- Acetyl-CoA + N-Hydroxyarylamine → CoA + N-Acetoxyarylamine in the cytosol. Acetyl-CoA:N-hydroxyarylamine O-acetyltransferase (EC 2.3.1.118), no gene assigned.
- Acetyl-CoA + beta-D-Galactoside → CoA + 6-Acetyl-beta-D-galactoside in the cytosol. Acyl-CoA:beta-D-galactoside 6-acetyltransferase (EC 2.3.1.18), no gene assigned.
- Acetyl-CoA + Carboxybiotin-carboxyl-carrier protein → Malonyl-CoA + Holo-[carboxylase] in the cytosol. Acetyl-CoA:carbon-dioxide ligase (ADP-forming) (EC 6.4.1.2), no gene assigned.
- ATP + H2CO3 + Holo-[carboxylase] ⇌ ADP + Phosphate + H+ + Carboxybiotin-carboxyl-carrier protein in the cytosol. biotin-carboxyl-carrier-protein:carbon-dioxide ligase (ADP-forming) (EC 6.3.4.14), no gene assigned.
- Acetyl-CoA + Anthranilate → CoA + N-Acetylanthranilate in the cytosol. acetyl-CoA:anthranilate acetyltransferase (EC 2.3.1.118), no gene assigned.
- Acetyl-CoA + D-Glucose → CoA + 6-Acetyl-D-glucose in the cytosol. D-glucose O-acetyltransferase (EC 2.3.1.79), no gene assigned.
- Acetyl-CoA + N-Hydroxyarylamine → CoA + N-(Acetyloxy)benzenamine in the cytosol. Acetyl-CoA:N-hydroxyarylamine O-acetyltransferase (EC 2.3.1.118), no gene assigned.
- Acetyl-CoA + Histone-L-lysine → CoA + Acetylhistone in the cytosol. Acetyl-CoA:histone acetyltransferase (EC 2.3.1.48), no gene assigned.
- Acetyl-CoA + Phosphinothricin ⇌ CoA + N-Acetylphinothricin in the cytosol. acetyl-CoA:phosphinothricin N-acetyltransferase (EC 2.3.1.183), no gene assigned.
- H2O + Glycodeoxycholate ⇌ Glycine + Deoxycholate in the cytosol. Glycodeoxycholate amidohydrolase (EC 3.5.1.24), no gene assigned.
- H2O + L-Prolinylglycine ⇌ Glycine + L-Proline in the cytosol. aminopeptidase (pro-gly) (EC 3.4.11.2), no gene assigned.
- Glycine + H+ + L-Cysteine + D-Xylulose5-phosphate + O-Acetyl-L-homoserine → 3 H2O + CO2 + NH3 + Pyruvate + Acetate + GABA + 4-Methyl-5--2-phosphoethyl-thiazole in the cytosol. thiazole phosphate synthesis (xylulose 5-phosphate), yeast-specific, no gene assigned.
- H2O + Cystathionine ⇌ NH3 + Pyruvate + Homocysteine in the cytosol. Cystathionine L-homocysteine-lyase (deaminating) (EC 4.4.1.8), no gene assigned.
- Pyruvate + L-2,4-Diaminobutyrate ⇌ L-Alanine + L-Aspartate4-semialdehyde in the cytosol. L-2,4-Diaminobutanoate:pyruvate aminotransferase (EC 2.6.1.46), no gene assigned.
- H2O + N-Acetylmuramoyl-Ala ⇌ L-Alanine + N-Acetyl-D-muramoate in the cytosol. N-Acetylmuramoyl-Ala amidohydrolase (EC 3.5.1.28), no gene assigned.
- L-Alanine + GSH ⇌ Cys-Gly + 5-L-Glutamyl-L-alanine in the cytosol. g-glutamyltransferase (EC 2.3.2.2), no gene assigned.
- H2O + N-Acetylmuramoyl-Ala ⇌ L-Alanine + N-Acetylmuramate in the cytosol. N-Acetylmuramoyl-Ala amidohydrolase (EC 3.5.1.28), no gene assigned.
- TPP + ALCTT ⇌ Pyruvate + 2-Hydroxyethyl-ThPP in the cytosol. 2-Acetolactate pyruvate-lyase (carboxylating) (EC 2.2.1.6), no gene assigned.
- CoA + Pyruvate + Oxidizedferredoxin → CO2 + Acetyl-CoA + H+ + Reducedferredoxin in the cytosol. rxn05938 (EC 1.2.7.1), no gene assigned.
- NADP + H+ + Reducedferredoxin ⇌ NADPH + Oxidizedferredoxin in the cytosol. Ferredoxin:NADP+ oxidoreductase (EC 1.18.1.2), no gene assigned.
- 2 Oxidizedferredoxin + H2 → 2 H+ + 2 Reducedferredoxin in the cytosol. Reduced ferredoxin:H+ oxidoreductase (EC 1.12.7.2), no gene assigned.
- CO2 + H+ + Succinyl-CoA + Reducedferredoxin ⇌ CoA + 2-Oxoglutarate + Oxidizedferredoxin in the cytosol. 2-oxoglutarate synthase (rev) (EC 1.2.7.3), no gene assigned.
- 2-Oxoglutarate + 4-Hydroxy-L-glutamate ⇌ L-Glutamate + 4-Hydroxy-2-oxoglutarate in the cytosol. 4-Hydroxy-L-glutamate:2-oxoglutarate aminotransferase (EC 2.6.1.23, 2.6.1.1), no gene assigned.
- ATP + L-Glutamate + 10-Formyltetrahydrofolate → ADP + Phosphate + H+ + 10-Formyl-THF-L-glutamate in the cytosol. 10-Formyltetrahydrofolate:L-glutamate ligase (ADP-forming) (EC 6.3.2.12, 6.3.2.17), no gene assigned.
- ATP + L-Glutamate + 10-Formyl-THF-L-glutamate → ADP + Phosphate + H+ + 10-Formyl-THF-polyglutamate in the cytosol. 10-Formyltetrahydrofolyl L-glutamate:L-glutamate gamma-ligase (EC 6.3.2.17), no gene assigned.
- L-Glutamate + Aromatic oxo acid → 2-Oxoglutarate + 3 H+ + Aromatic amino acid in the cytosol. Aromatic-amino-acid:2-oxoglutarate aminotransferase (EC 2.6.1.57), no gene assigned.
- NADH + 2-Oxoglutarate + H+ → NAD + 2-Hydroxyglutarate in the cytosol. rxn11732 (EC 1.1.1.95), no gene assigned.
- 2-Oxoglutarate + D-Lysine ⇌ L-Glutamate + 2-Oxo-6-aminocaproate in the cytosol. D-Lysine:2-oxoglutarate aminotransferase (EC 2.6.1.21), no gene assigned.
- L-Glutamate + H+ + L-3-Cyanoalanine → H2O + CO2 + gamma-Glutamyl-3-aminopropiononitrile in the cytosol. (5-Glutamyl)-peptide:amino-acid 5-glutamyltransferase (EC 2.3.2.2), no gene assigned.
- H2O + R-S-Glutathione ⇌ L-Glutamate + R-S-Alanylglycine in the cytosol. (5-Glutamyl)-peptide:amino-acid 5-glutamyltransferase (EC 2.3.2.2), no gene assigned.
- CoA + 2-Oxobutyrate + Oxidizedferredoxin ⇌ CO2 + H+ + Propionyl-CoA + Reducedferredoxin in the cytosol. 2-oxobutanoate:ferredoxin 2-oxidoreductase (CoA-propionylating) (EC 1.2.7.1, 1.2.7.2), no gene assigned.
- CO2 + H+ + S-2-(Indol-3-yl)acetyl-CoA + Reducedferredoxin → CoA + Indolepyruvate + Oxidizedferredoxin in the cytosol. 3-(indol-3-yl)pyruvate:ferredoxin oxidoreductase (EC 1.2.7.8), no gene assigned.
- Pyruvate + H+ + Protein N-pros-phosphohistidine → Phosphoenolpyruvate + Protein histidine in the cytosol. Phosphoenolpyruvate:protein-L-histidine N-pros-phosphotransferase (EC 2.7.3.9), no gene assigned.
- Phosphoenolpyruvate + CDP → Pyruvate + CTP in the cytosol. CTP:pyruvate O2-phosphotransferase (EC 2.7.1.40), no gene assigned.
- CoA + Pyruvate + FMN + H+ → CO2 + Acetyl-CoA + FMNH2 in the cytosol. PDH2 (EC 1.2.7.1), no gene assigned.
- 5-10-Methylenetetrahydrofolate + dUMP + FMNH2 ⇌ FMN + Tetrahydrofolate + dTMP in the cytosol. TMDSf (EC 2.1.1.45), no gene assigned.
- NAD + Tetrahydrofolate → NADH + 3 H+ + Folate in the cytosol. 5,6,7,8-Tetrahydrofolate:NAD+ oxidoreductase (EC 1.5.1.3), no gene assigned.
- NADP + Tetrahydrofolate → NADPH + 3 H+ + Folate in the cytosol. 5,6,7,8-Tetrahydrofolate:NADP+ oxidoreductase (EC 1.5.1.3), no gene assigned.
- Tetrahydrofolate + S-aminomethyldihydrolipoamide ⇌ NH3 + 5-10-Methylenetetrahydrofolate + Dihydrolipoamide in the cytosol. glycine-cleavage system (lipoamide) irreversible, mitochondrial (EC 2.1.2.10), no gene assigned.
- 5-10-Methylenetetrahydrofolate + FADH2 ⇌ FAD + 5-Methyltetrahydrofolate in the cytosol. 5-Methyltetrahyfrofolate:(acceptor) oxidoreductase (EC 1.5.1.20, 1.7.99.5), no gene assigned.
- 5-10-Methylenetetrahydrofolate + FADH2 + tRNA UpsiC → FAD + Tetrahydrofolate + tRNA TpsiC in the cytosol. 5,10-Methylenetetrahydrofolate:tRNA-UpsiC (EC 2.1.1.74), no gene assigned.
- Pyruvate + dCTP ⇌ Phosphoenolpyruvate + dCDP in the cytosol. rxn90004 (EC 2.7.1.40), no gene assigned.
- UDP + Phosphoenolpyruvate → Pyruvate + UTP in the cytosol. UTP:pyruvate O2-phosphotransferase (EC 2.7.1.40), no gene assigned.
- Pyruvate + TTP ⇌ Phosphoenolpyruvate + dTDP in the cytosol. rxn90005 (EC 2.7.1.40), no gene assigned.
- Phosphoenolpyruvate + IDP → Pyruvate + ITP in the cytosol. ITP:pyruvate O2-phosphotransferase (EC 2.7.1.40), no gene assigned.
- ITP + D-fructose-6-phosphate → IDP + D-fructose-1,6-bisphosphate in the cytosol. ITP:D-fructose-6-phosphate 1-phosphotransferase (EC 2.7.1.11), no gene assigned.
- AMP + ITP ⇌ ADP + IDP in the cytosol. adentylate kinase (ITP) (EC 2.7.4.3), no gene assigned.
- ITP + Sedoheptulose7-phosphate → IDP + Sedoheptulose 1,7-bisphosphate in the cytosol. ITP:Sedoheptulose 7-phosphate 1-phosphotransferase (EC 2.7.1.11), no gene assigned.
- UTP + D-fructose-6-phosphate → UDP + D-fructose-1,6-bisphosphate in the cytosol. UTP:D-fructose-6-phosphate 1-phosphotransferase (EC 2.7.1.11), no gene assigned.
- UTP + Sedoheptulose7-phosphate → UDP + Sedoheptulose 1,7-bisphosphate in the cytosol. UTP:Sedoheptulose 7-phosphate 1-phosphotransferase (EC 2.7.1.11), no gene assigned.
- UTP + N-Acetyl-D-glucosamine1-phosphate ⇌ PPi + UDP-N-acetyl-D-galactosamine in the cytosol. UDP-N-acetylglucosamine diphosphorylase (EC 2.7.7.23), no gene assigned.
- H2O + UDP-N-acetyl-D-galactosamine → UMP + N-Acetyl-D-galactosamine 1-phosphate in the cytosol. UDP-N-acetyl-D-galactosamine pyrophosphohydrolase (periplasm) (EC 3.6.1.45), no gene assigned.
- Undecaprenylphosphate + UDP-N-acetylmuramoyl-L-alanyl-D-glutamyl-L-lysyl-D-alanyl-D-alanine ⇌ UMP + N-acetylmuramoyl-L-alanyl-D-glutamyl-L-lysyl-D-alanyl-D-alanine-diphosphoundecaprenol in the cytosol. UDPMurAc(oyl-L-Ala-D-gamma-Glu-L-Lys-D-Ala-D-Ala):undecaprenyl- (EC 2.7.8.13), no gene assigned.
- UDP-N-acetylglucosamine + N-acetylmuramoyl-L-alanyl-D-glutamyl-L-lysyl-D-alanyl-D-alanine-diphosphoundecaprenol ⇌ UDP + Undecaprenyl-diphospho-N-acetylmuramoyl-(N-acetylglucosamine)-L-alanyl-D-glutamyl-L-lysyl-D-alanyl-D-alanine in the cytosol. UDP-N-acetylglucosamine-N-acetylmuramyl-(pentapeptide)pyrophosphoryl-undecaprenol N-acetylglucosamine transferase (EC 2.4.1.227), no gene assigned.
- ATP + NH3 + Undecaprenyl-diphospho-N-acetylmuramoyl-(N-acetylglucosamine)-L-alanyl-D-glutamyl-L-lysyl-D-alanyl-D-alanine → ADP + Phosphate + H+ + Undecaprenyl-diphospho-N-acetylmuramoyl-(N-acetylglucosamine)-L-alanyl-D-glutaminyl-L-lysyl-D-alanyl-D-alanine in the cytosol. Undecaprenyl-diphospho-N-acetylmuramoyl-(N-acetylglucosamine)- (EC 6.3.1.2), no gene assigned.
- CTP + D-fructose-6-phosphate → CDP + D-fructose-1,6-bisphosphate in the cytosol. CTP:D-fructose-6-phosphate 1-phosphotransferase (EC 2.7.1.11), no gene assigned.
- CTP + Sedoheptulose7-phosphate → CDP + Sedoheptulose 1,7-bisphosphate in the cytosol. CTP:Sedoheptulose 7-phosphate 1-phosphotransferase (EC 2.7.1.11), no gene assigned.
- CTP + 1,2-didodecanoyl-sn-glycerol 3-phosphate ⇌ PPi + CDP-1,2-didodecanoylglycerol in the cytosol. CDP-diacylglycerol synthetase (n-C12:0) (EC 2.7.7.41), no gene assigned.
- L-Serine + CDP-1,2-didodecanoylglycerol → CMP + H+ + phosphatidylserine didodecanoyl in the cytosol. Phosphatidylserine syntase (n-C12:0) (EC 2.7.8.8), no gene assigned.
- 2 H+ + phosphatidylserine didodecanoyl ⇌ CO2 + phosphatidylethanolamine didodecanoyl in the cytosol. Phosphatidylserine decarboxylase (n-C12:0) (EC 4.1.1.65), no gene assigned.
- H2O + phosphatidylethanolamine didodecanoyl → H+ + ddca + 2-Acyl-sn-glycero-3-phosphoethanolamine dodecanoyl in the cytosol. Phospholipase A1 (phosphatidylethanolamine, n-C12:0) (periplasm) (EC 3.1.1.32), no gene assigned.
- H2O + 2-Acyl-sn-glycero-3-phosphoethanolamine dodecanoyl → H+ + Glycerophosphoethanolamine + ddca in the cytosol. Lysophospholipase L2 (2-acylglycerophosphoethanolamine, n-C12:0) (EC 3.1.1.5), no gene assigned.
- CTP + 1,2-ditetradecanoyl-sn-glycerol 3-phosphate ⇌ PPi + CDP-1,2-ditetradecanoylglycerol in the cytosol. CDP-diacylglycerol synthetase (n-C14:0) (EC 2.7.7.41), no gene assigned.
- L-Serine + CDP-1,2-ditetradecanoylglycerol → CMP + H+ + phosphatidylserine ditetradecanoyl in the cytosol. Phosphatidylserine syntase (n-C14:0) (EC 2.7.8.8), no gene assigned.
- 2 H+ + phosphatidylserine ditetradecanoyl ⇌ CO2 + phosphatidylethanolamine ditetradecanoyl in the cytosol. Phosphatidylserine decarboxylase (n-C14:0) (EC 4.1.1.65), no gene assigned.
- H2O + phosphatidylethanolamine ditetradecanoyl → H+ + Myristic acid + 2-Acyl-sn-glycero-3-phosphoethanolamine tetradecanoyl in the cytosol. Phospholipase A1 (phosphatidylethanolamine, n-C14:0) (periplasm) (EC 3.1.1.32), no gene assigned.
- H2O + 2-Acyl-sn-glycero-3-phosphoethanolamine tetradecanoyl → H+ + Glycerophosphoethanolamine + Myristic acid in the cytosol. Lysophospholipase L2 (2-acylglycerophosphoethanolamine, n-C14:0) (EC 3.1.1.5), no gene assigned.
- CTP + 1,2-ditetradec-7-enoyl-sn-glycerol 3-phosphate ⇌ PPi + CDP-1,2-ditetradec-7-enoylglycerol in the cytosol. CDP-diacylglycerol synthetase (n-C14:1) (EC 2.7.7.41), no gene assigned.
- L-Serine + CDP-1,2-ditetradec-7-enoylglycerol → CMP + H+ + phosphatidylserine ditetradec-7-enoyl in the cytosol. Phosphatidylserine syntase (n-C14:1) (EC 2.7.8.8), no gene assigned.
- 2 H+ + phosphatidylserine ditetradec-7-enoyl ⇌ CO2 + phosphatidylethanolamine ditetradec-7-enoyl in the cytosol. Phosphatidylserine decarboxylase (n-C14:1) (EC 4.1.1.65), no gene assigned.
- H2O + phosphatidylethanolamine ditetradec-7-enoyl → H+ + tetradecenoate + 2-Acyl-sn-glycero-3-phosphoethanolamine tetradec-7-enoyl in the cytosol. Phospholipase A1 (phosphatidylethanolamine, n-C14:1) (periplasm) (EC 3.1.1.32), no gene assigned.
- H2O + 2-Acyl-sn-glycero-3-phosphoethanolamine tetradec-7-enoyl → H+ + Glycerophosphoethanolamine + tetradecenoate in the cytosol. Lysophospholipase L2 (2-acylglycerophosphoethanolamine, n-C14:1) (EC 3.1.1.5), no gene assigned.
- CTP + 1,2-dihexadecanoyl-sn-glycerol 3-phosphate ⇌ PPi + CDP-1,2-dihexadecanoylglycerol in the cytosol. CDP-diacylglycerol synthetase (n-C16:0) (EC 2.7.7.41), no gene assigned.
- L-Serine + CDP-1,2-dihexadecanoylglycerol → CMP + H+ + phosphatidylserine dihexadecanoyl in the cytosol. Phosphatidylserine syntase (n-C16:0) (EC 2.7.8.8), no gene assigned.
- 2 H+ + phosphatidylserine dihexadecanoyl ⇌ CO2 + phosphatidylethanolamine dihexadecanoyl in the cytosol. Phosphatidylserine decarboxylase (n-C16:0) (EC 4.1.1.65), no gene assigned.
- H2O + phosphatidylethanolamine dihexadecanoyl → H+ + Palmitate + 2-Acyl-sn-glycero-3-phosphoethanolamine (n-C16:0) in the cytosol. Phospholipase A1 (phosphatidylethanolamine, n-C16:0) (periplasm) (EC 3.1.1.32), no gene assigned.
- H2O + 2-Acyl-sn-glycero-3-phosphoethanolamine (n-C16:0) → H+ + Palmitate + Glycerophosphoethanolamine in the cytosol. Lysophospholipase L2 (2-acylglycerophosphoethanolamine, n-C16:0) (EC 3.1.1.5), no gene assigned.
- CTP + 1,2-dihexadec-9-enoyl-sn-glycerol 3-phosphate ⇌ PPi + CDP-1,2-dihexadec-9-enoylglycerol in the cytosol. CDP-diacylglycerol synthetase (n-C16:1) (EC 2.7.7.41), no gene assigned.
- L-Serine + CDP-1,2-dihexadec-9-enoylglycerol → CMP + H+ + phosphatidylserine dihexadec-9-enoyl in the cytosol. Phosphatidylserine syntase (n-C16:1) (EC 2.7.8.8), no gene assigned.
- 2 H+ + phosphatidylserine dihexadec-9-enoyl ⇌ CO2 + phosphatidylethanolamine dihexadec-9enoyl in the cytosol. Phosphatidylserine decarboxylase (n-C16:1) (EC 4.1.1.65), no gene assigned.
- H2O + phosphatidylethanolamine dihexadec-9enoyl → H+ + hexadecenoate + 2-Acyl-sn-glycero-3-phosphoethanolamine hexadec-9-enoyl in the cytosol. Phospholipase A1 (phosphatidylethanolamine, n-C16:1) (periplasm) (EC 3.1.1.32), no gene assigned.
- H2O + 2-Acyl-sn-glycero-3-phosphoethanolamine hexadec-9-enoyl → H+ + Glycerophosphoethanolamine + hexadecenoate in the cytosol. Lysophospholipase L2 (2-acylglycerophosphoethanolamine, n-C16:1) (EC 3.1.1.5), no gene assigned.
- CTP + 1,2-dioctadecanoyl-sn-glycerol 3-phosphate ⇌ PPi + CDP-1,2-dioctadecanoylglycerol in the cytosol. CDP-diacylglycerol synthetase (n-C18:0) (EC 2.7.7.41), no gene assigned.
- L-Serine + CDP-1,2-dioctadecanoylglycerol → CMP + H+ + phosphatidylserine dioctadecanoyl in the cytosol. Phosphatidylserine syntase (n-C18:0) (EC 2.7.8.8), no gene assigned.
- 2 H+ + phosphatidylserine dioctadecanoyl ⇌ CO2 + phosphatidylethanolamine dioctadecanoyl in the cytosol. Phosphatidylserine decarboxylase (n-C18:0) (EC 4.1.1.65), no gene assigned.
- H2O + phosphatidylethanolamine dioctadecanoyl → H+ + ocdca + 2-Acyl-sn-glycero-3-phosphoethanolamine (n-C18:0) in the cytosol. Phospholipase A1 (phosphatidylethanolamine, n-C18:0) (periplasm) (EC 3.1.1.32), no gene assigned.
- H2O + 2-Acyl-sn-glycero-3-phosphoethanolamine (n-C18:0) → H+ + Glycerophosphoethanolamine + ocdca in the cytosol. Lysophospholipase L2 (2-acylglycerophosphoethanolamine, n-C18:0) (EC 3.1.1.5), no gene assigned.
- CTP + 1,2-dioctadec-11-enoyl-sn-glycerol 3-phosphate ⇌ PPi + CDP-1,2-dioctadec-11-enoylglycerol in the cytosol. CDP-diacylglycerol synthetase (n-C18:1) (EC 2.7.7.41), no gene assigned.
- L-Serine + CDP-1,2-dioctadec-11-enoylglycerol → CMP + H+ + phosphatidylserine dioctadec-11-enoyl in the cytosol. Phosphatidylserine syntase (n-C18:1) (EC 2.7.8.8), no gene assigned.
- 2 H+ + phosphatidylserine dioctadec-11-enoyl ⇌ CO2 + phosphatidylethanolamine dioctadec-11-enoyl in the cytosol. Phosphatidylserine decarboxylase (n-C18:1) (EC 4.1.1.65), no gene assigned.
- H2O + phosphatidylethanolamine dioctadec-11-enoyl → H+ + octadecenoate + 2-Acyl-sn-glycero-3-phosphoethanolamine octadec-11-enoyl in the cytosol. Phospholipase A1 (phosphatidylethanolamine, n-C18:1) (periplasm) (EC 3.1.1.32), no gene assigned.
- H2O + 2-Acyl-sn-glycero-3-phosphoethanolamine octadec-11-enoyl → H+ + Glycerophosphoethanolamine + octadecenoate in the cytosol. Lysophospholipase L2 (2-acylglycerophosphoethanolamine, n-C18:1) (EC 3.1.1.5), no gene assigned.
- CTP + flavodoxin (reduced) ⇌ H2O + dCTP + flavodoxin (oxidized) in the cytosol. ribonucleoside-triphosphate reductase (CTP) (flavodoxin), no gene assigned.
- NADPH + H+ + flavodoxin (oxidized) ⇌ NADP + flavodoxin (reduced) in the cytosol. flavodoxin reductase (NADPH) (EC 1.18.1.2), no gene assigned.
- ATP + flavodoxin (reduced) ⇌ H2O + dATP + flavodoxin (oxidized) in the cytosol. ribonucleoside-triphosphate reductase (ATP) (flavodoxin), no gene assigned.
- CTP + L-Cysteine + 4-phosphopantothenate → Phosphate + H+ + CDP + (R)-4'-Phosphopantothenoyl-L-cysteine in the cytosol. phosphopantothenate-cysteine ligase (EC 6.3.2.5), no gene assigned.
- CTP + 1,2-diisoheptadecanoyl-sn-glycerol 3-phosphate ⇌ PPi + CDP-1,2-diisoheptadecanoylglycerol in the cytosol. isoheptadecanoyl-phosphatidate cytidylyltransferase (EC 2.7.7.41), no gene assigned.
- L-Serine + CDP-1,2-diisoheptadecanoylglycerol → CMP + H+ + Diisoheptadecanoylphosphatidylserine in the cytosol. isoheptadecanoyl-CDPdiacylglycerol-serine O-phosphatidyltransferase (EC 2.7.8.8), no gene assigned.
- CTP + 1,2-dianteisoheptadecanoyl-sn-glycerol 3-phosphate ⇌ PPi + CDP-1,2-dianteisoheptadecanoylglycerol in the cytosol. anteisoheptadecanoyl-phosphatidate cytidylyltransferase (EC 2.7.7.41), no gene assigned.
- L-Serine + CDP-1,2-dianteisoheptadecanoylglycerol → CMP + H+ + Dianteisoheptadecanoylphosphatidylserine in the cytosol. anteisoheptadecanoyl-CDPdiacylglycerol-serine O-phosphatidyltransferase (EC 2.7.8.8), no gene assigned.
- CTP + 1,2-diisotetradecanoyl-sn-glycerol 3-phosphate ⇌ PPi + CDP-1,2-diisotetradecanoylglycerol in the cytosol. isotetradecanoyl-phosphatidate cytidylyltransferase (EC 2.7.7.41), no gene assigned.
- L-Serine + CDP-1,2-diisotetradecanoylglycerol → CMP + H+ + Diisotetradecanoylphosphatidylserine in the cytosol. isotetradecanoyl-CDPdiacylglycerol-serine O-phosphatidyltransferase (EC 2.7.8.8), no gene assigned.
- CTP + 1,2-diisopentadecanoyl-sn-glycerol 3-phosphate ⇌ PPi + CDP-1,2-diisopentadecanoylglycerol in the cytosol. isopentadecanoyl-phosphatidate cytidylyltransferase (EC 2.7.7.41), no gene assigned.
- L-Serine + CDP-1,2-diisopentadecanoylglycerol → CMP + H+ + Diisopentadecanoylphosphatidylserine in the cytosol. isopentadecanoyl-CDPdiacylglycerol-serine O-phosphatidyltransferase (EC 2.7.8.8), no gene assigned.
- CTP + 1,2-dianteisopentadecanoyl-sn-glycerol 3-phosphate ⇌ PPi + CDP-1,2-dianteisopentadecanoylglycerol in the cytosol. anteisopentadecanoyl-phosphatidate cytidylyltransferase (EC 2.7.7.41), no gene assigned.
- L-Serine + CDP-1,2-dianteisopentadecanoylglycerol → CMP + H+ + Dianteisopentadecanoylphosphatidylserine in the cytosol. anteisopentadecanoyl-CDPdiacylglycerol-serine O-phosphatidyltransferase (EC 2.7.8.8), no gene assigned.
- CTP + 1,2-diisohexadecanoyl-sn-glycerol 3-phosphate ⇌ PPi + CDP-1,2-diisohexadecanoylglycerol in the cytosol. isohexadecanoyl-phosphatidate cytidylyltransferase (EC 2.7.7.41), no gene assigned.
- L-Serine + CDP-1,2-diisohexadecanoylglycerol → CMP + H+ + Diisohexadecanoylphosphatidylserine in the cytosol. isohexadecanoyl-CDPdiacylglycerol-serine O-phosphatidyltransferase (EC 2.7.8.8), no gene assigned.
- 2-Oxobutyrate + 2-Hydroxyethyl-ThPP → TPP + 2-Aceto-2-hydroxybutanoate in the cytosol. (S)-2-Aceto-2-hydroxybutanoate pyruvate-lyase (carboxylating) (EC 2.2.1.6), no gene assigned.
- TPP + D-Xylulose5-phosphate ⇌ Glyceraldehyde3-phosphate + 2-(1,2-Dihydroxyethyl)-TPP in the cytosol. D-xylulose-5-phosphate:thiamin diphosphate (EC 2.2.1.1, 2.2.1.3), no gene assigned.
- TPP + Sedoheptulose7-phosphate ⇌ ribose-5-phosphate + 2-(1,2-Dihydroxyethyl)-TPP in the cytosol. D-Sedoheptulose-7-phosphate:thiamin diphosphate (EC 2.2.1.1), no gene assigned.
- Selenocysteine + O-Acetylhomoserine ⇌ Acetate + H+ + Selenocystathionine in the cytosol. O-Acetylhomoserine succinate-lyase (adding cysteine) (EC 2.5.1.48), no gene assigned.
- H2O + Selenocystathionine ⇌ NH3 + 2-Oxobutyrate + Selenocysteine in the cytosol. Selenocystathionine Lysteine-lyase (deaminating) (EC 4.4.1.1), no gene assigned.
- L-Proline + Ubiquinone-8 → H+ + 1-Pyrroline-5-carboxylate + Ubiquinol-8 in the cytosol. proline oxidase (EC 1.5.1.2), no gene assigned.
- H2O + Taurodeoxycholate ⇌ Taurine + Deoxycholate in the cytosol. Taurodeoxycholate amidohydrolase (EC 3.5.1.24), no gene assigned.
- ATP + D-Fructose → ADP + D-fructose-6-phosphate in the cytosol. ATP:D-fructose 6-phosphotransferase (EC 2.7.1.1, 2.7.1.4), no gene assigned.
- PPi + D-fructose-6-phosphate → Phosphate + H+ + D-fructose-1,6-bisphosphate in the cytosol. Pyrophosphate:D-fructose-6-phosphate 1-phosphotransferase (EC 2.7.1.90), no gene assigned.
- D-glucose-6-phosphate ⇌ D-fructose-6-phosphate in the cytosol. D-Glucose-6-phosphate ketol-isomerase (EC 5.3.1.9), no gene assigned.
- H2O + Glycerophosphodiester → Alcohol + Glycerol-3-phosphate in the cytosol. Glycerophosphodiester glycerophosphohydrolase (EC 3.1.4.46), no gene assigned.
- H2O + Alcohol + R-S-S-R → 2 RSH + ROOH in the cytosol. thiol-containing-reductant:hydroperoxide oxidoreductase (EC 1.11.1.15), no gene assigned.
- 2 RSH + ROOH ⇌ H2O + ROH + R-S-S-R in the cytosol. thiol-containing-reductant:hydroperoxide oxidoreductase (EC 1.11.1.15), no gene assigned.
- Glycerol-3-phosphate + 0.1 Palmitoyl-CoA + 0.03 strcoa + 0.03 Myristoyl-CoA + 0.07 fa11coa + 0.17 fa12coa + 0.01 fa1coa + 0.2 fa3coa + 0.34 fa4coa + 0.05 fa6coa ⇌ CoA + 0.01 1ag3p_BS in the cytosol. G3POA_BS (EC 2.3.1.15), no gene assigned.
- Glycerol-3-phosphate + 0.1 Palmitoyl-CoA + 0.03 strcoa + 0.03 Myristoyl-CoA + 0.07 Iso-C17:0 CoA + 0.17 Anteiso-C17:0 CoA + 0.01 Iso-C14:0 CoA + 0.2 Iso-C15:0 CoA + 0.34 Anteiso-C15:0 CoA + 0.05 Iso-C16:0 CoA ⇌ CoA + 0.01 1ag3p_BS in the cytosol. glycerol-3-phosphate O-acyltransferase (EC 2.3.1.15), no gene assigned.
- Glycerol-3-phosphate + Dodecanoyl-ACP → ACP + 1-dodecanoyl-sn-glycerol 3-phosphate in the cytosol. glycerol-3-phosphate acyltransferase (C12:0) (EC 2.3.1.15), no gene assigned.
- Tetradecenoyl-ACP + 1-tetradec-7-enoyl-sn-glycerol 3-phosphate ⇌ ACP + 1,2-ditetradec-7-enoyl-sn-glycerol 3-phosphate in the cytosol. 1-tetradec-7-enoyl-sn-glycerol 3-phosphate O-acyltransferase (n-C14:1) (EC 2.3.1.51), no gene assigned.
- Octadecenoyl-ACP + 1-octadec-11-enoyl-sn-glycerol 3-phosphate ⇌ ACP + 1,2-dioctadec-11-enoyl-sn-glycerol 3-phosphate in the cytosol. 1-octadec-7-enoyl-sn-glycerol 3-phosphate O-acyltransferase (n-C18:1) (EC 2.3.1.51), no gene assigned.
- Glycerol-3-phosphate + Tetradecenoyl-ACP ⇌ ACP + 1-tetradec-7-enoyl-sn-glycerol 3-phosphate in the cytosol. glycerol-3-phosphate acyltransferase (C14:1) (EC 2.3.1.15), no gene assigned.
- Glycerol-3-phosphate + Octadecenoyl-ACP ⇌ ACP + 1-octadec-11-enoyl-sn-glycerol 3-phosphate in the cytosol. glycerol-3-phosphate acyltransferase (C18:1) (EC 2.3.1.15), no gene assigned.
- H2O + 1-octadec-11-enoyl-sn-glycerol 3-phosphate → H+ + Glycerol-3-phosphate + octadecenoate in the cytosol. Lysophospholipase L1 (2-acylglycerophosphotidate, n-C18:1) (periplasm) (EC 3.1.1.5), no gene assigned.
- Glycerol-3-phosphate + Myristoyl-ACP → ACP + 1-tetradecanoyl-sn-glycerol 3-phosphate in the cytosol. glycerol-3-phosphate acyltransferase (C14:0) (EC 2.3.1.15), no gene assigned.
- Myristoyl-ACP + 1-tetradecanoyl-sn-glycerol 3-phosphate → ACP + 1,2-ditetradecanoyl-sn-glycerol 3-phosphate in the cytosol. 1-tetradecanoyl-sn-glycerol 3-phosphate O-acyltransferase (n-C14:0) (EC 2.3.1.51), no gene assigned.
- H2O + 1,2-ditetradecanoyl-sn-glycerol 3-phosphate → H+ + Myristic acid + 2-tetradecanoyl-sn-glycerol 3-phosphate in the cytosol. Phospholipase A1 (phosphatidate, n-C14:0) (periplasm) (EC 3.1.1.32), no gene assigned.
- H2O + 2-tetradecanoyl-sn-glycerol 3-phosphate → H+ + Glycerol-3-phosphate + Myristic acid in the cytosol. Lysophospholipase L2 (2-acylglycerophosphotidate, n-C14:0) (EC 3.1.1.5), no gene assigned.
- Glycerol-3-phosphate + Palmitoyl-ACP → ACP + 1-hexadecanoyl-sn-glycerol 3-phosphate in the cytosol. glycerol-3-phosphate acyltransferase (C16:0) (EC 2.3.1.15), no gene assigned.
- Palmitoyl-ACP + 1-hexadecanoyl-sn-glycerol 3-phosphate → ACP + 1,2-dihexadecanoyl-sn-glycerol 3-phosphate in the cytosol. 1-hexadecanoyl-sn-glycerol 3-phosphate O-acyltransferase (n-C16:0) (EC 2.3.1.51), no gene assigned.
- H2O + 1,2-dihexadecanoyl-sn-glycerol 3-phosphate → H+ + Palmitate + 2-hexadecanoyl-sn-glycerol 3-phosphate in the cytosol. Phospholipase A1 (phosphatidate, n-C16:0) (periplasm) (EC 3.1.1.32), no gene assigned.
- H2O + 2-hexadecanoyl-sn-glycerol 3-phosphate → H+ + Glycerol-3-phosphate + Palmitate in the cytosol. Lysophospholipase L2 (2-acylglycerophosphotidate, n-C16:0) (EC 3.1.1.5), no gene assigned.
- Glycerol-3-phosphate + Hexadecenoyl-ACP → ACP + 1-hexadec-9-enoyl-sn-glycerol 3-phosphate in the cytosol. glycerol-3-phosphate acyltransferase (C16:1) (EC 2.3.1.15), no gene assigned.
- Hexadecenoyl-ACP + 1-hexadec-9-enoyl-sn-glycerol 3-phosphate → ACP + 1,2-dihexadec-9-enoyl-sn-glycerol 3-phosphate in the cytosol. 1-hexadec-7-enoyl-sn-glycerol 3-phosphate O-acyltransferase (n-C16:1) (EC 2.3.1.51), no gene assigned.
- H2O + 1,2-dihexadec-9-enoyl-sn-glycerol 3-phosphate → H+ + hexadecenoate + 2-hexadec-9-enoyl-sn-glycerol 3-phosphate in the cytosol. Phospholipase A1 (phosphatidate, n-C16:1) (periplasm) (EC 3.1.1.32), no gene assigned.
- H2O + 2-hexadec-9-enoyl-sn-glycerol 3-phosphate → H+ + Glycerol-3-phosphate + hexadecenoate in the cytosol. Lysophospholipase L2 (2-acylglycerophosphotidate, n-C16:1) (EC 3.1.1.5), no gene assigned.
- Glycerol-3-phosphate + Octadecanoyl-ACP → ACP + 1-octadecanoyl-sn-glycerol 3-phosphate in the cytosol. glycerol-3-phosphate acyltransferase (C18:0) (EC 2.3.1.15), no gene assigned.
- Octadecanoyl-ACP + 1-octadecanoyl-sn-glycerol 3-phosphate → ACP + 1,2-dioctadecanoyl-sn-glycerol 3-phosphate in the cytosol. 1-octadecanoyl-sn-glycerol 3-phosphate O-acyltransferase (n-C18:0) (EC 2.3.1.51), no gene assigned.
- H2O + 1,2-dioctadecanoyl-sn-glycerol 3-phosphate → H+ + ocdca + 2-octadecanoyl-sn-glycerol 3-phosphate in the cytosol. Phospholipase A1 (phosphatidate, n-C18:0) (periplasm) (EC 3.1.1.32), no gene assigned.
- H2O + 2-octadecanoyl-sn-glycerol 3-phosphate → H+ + Glycerol-3-phosphate + ocdca in the cytosol. Lysophospholipase L2 (2-acylglycerophosphotidate, n-C18:0) (EC 3.1.1.5), no gene assigned.
- Glycerol-3-phosphate + Palmitoyl-CoA → CoA + 1-hexadecanoyl-sn-glycerol 3-phosphate in the cytosol. palmitoyl-glycerol-3-phosphate O-acyltransferase (EC 2.3.1.15), no gene assigned.
- H2O + 1-hexadecanoyl-sn-glycerol 3-phosphate → H+ + Glycerol-3-phosphate + Palmitate in the cytosol. Lysophospholipase L1 (2-acylglycerophosphotidate, n-C16:0) (periplasm) (EC 3.1.1.5), no gene assigned.
- Glycerol-3-phosphate + Myristoyl-CoA → CoA + 1-tetradecanoyl-sn-glycerol 3-phosphate in the cytosol. myristoyl-glycerol-3-phosphate O-acyltransferase (EC 2.3.1.15), no gene assigned.
- H2O + 1-tetradecanoyl-sn-glycerol 3-phosphate → H+ + Glycerol-3-phosphate + Myristic acid in the cytosol. Lysophospholipase L1 (2-acylglycerophosphotidate, n-C14:0) (periplasm) (EC 3.1.1.5), no gene assigned.
- Glycerol-3-phosphate + fa11coa → CoA + 1-isoheptadecanoyl-sn-glycerol 3-phosphate in the cytosol. isoheptadecanoyl-glycerol-3-phosphate O-acyltransferase (EC 2.3.1.15), no gene assigned.
- fa11coa + 1-isoheptadecanoyl-sn-glycerol 3-phosphate → CoA + 1,2-diisoheptadecanoyl-sn-glycerol 3-phosphate in the cytosol. isoheptadecanoyl-1-acylglycerol-3-phosphate O-acyltransferase (EC 2.3.1.51), no gene assigned.
- Glycerol-3-phosphate + fa12coa → CoA + 1-anteisoheptadecanoyl-sn-glycerol 3-phosphate in the cytosol. anteisoheptadecanoyl-glycerol-3-phosphate O-acyltransferase (EC 2.3.1.15), no gene assigned.
- fa12coa + 1-anteisoheptadecanoyl-sn-glycerol 3-phosphate → CoA + 1,2-dianteisoheptadecanoyl-sn-glycerol 3-phosphate in the cytosol. anteisoheptadecanoyl-1-acylglycerol-3-phosphate O-acyltransferase (EC 2.3.1.51), no gene assigned.
- Glycerol-3-phosphate + fa1coa → CoA + 1-isotetradecanoyl-sn-glycerol 3-phosphate in the cytosol. isotetradecanoyl-glycerol-3-phosphate O-acyltransferase (EC 2.3.1.15), no gene assigned.
- fa1coa + 1-isotetradecanoyl-sn-glycerol 3-phosphate → CoA + 1,2-diisotetradecanoyl-sn-glycerol 3-phosphate in the cytosol. isotetradecanoyl-1-acylglycerol-3-phosphate O-acyltransferase (EC 2.3.1.51), no gene assigned.
- Glycerol-3-phosphate + fa3coa → CoA + 1-isopentadecanoyl-sn-glycerol 3-phosphate in the cytosol. isopentadecanoyl-glycerol-3-phosphate O-acyltransferase (EC 2.3.1.15), no gene assigned.
- fa3coa + 1-isopentadecanoyl-sn-glycerol 3-phosphate → CoA + 1,2-diisopentadecanoyl-sn-glycerol 3-phosphate in the cytosol. isopentadecanoyl-1-acylglycerol-3-phosphate O-acyltransferase (EC 2.3.1.51), no gene assigned.
- Glycerol-3-phosphate + fa4coa → CoA + 1-anteisopentadecanoyl-sn-glycerol 3-phosphate in the cytosol. anteisopentadecanoyl-glycerol-3-phosphate O-acyltransferase (EC 2.3.1.15), no gene assigned.
- fa4coa + 1-anteisopentadecanoyl-sn-glycerol 3-phosphate → CoA + 1,2-dianteisopentadecanoyl-sn-glycerol 3-phosphate in the cytosol. anteisopentadecanoyl-1-acylglycerol-3-phosphate O-acyltransferase (EC 2.3.1.51), no gene assigned.
- Glycerol-3-phosphate + fa6coa → CoA + 1-isohexadecanoyl-sn-glycerol 3-phosphate in the cytosol. isohexadecanoyl-glycerol-3-phosphate O-acyltransferase (EC 2.3.1.15), no gene assigned.
- fa6coa + 1-isohexadecanoyl-sn-glycerol 3-phosphate → CoA + 1,2-diisohexadecanoyl-sn-glycerol 3-phosphate in the cytosol. isohexadecanoyl-1-acylglycerol-3-phosphate O-acyltransferase (EC 2.3.1.51), no gene assigned.
- Myristoyl-CoA + 1-tetradecanoyl-sn-glycerol 3-phosphate → CoA + 1,2-ditetradecanoyl-sn-glycerol 3-phosphate in the cytosol. myristoyl-1-acylglycerol-3-phosphate O-acyltransferase (EC 2.3.1.51), no gene assigned.
- Palmitoyl-CoA + 1-hexadecanoyl-sn-glycerol 3-phosphate → CoA + 1,2-dihexadecanoyl-sn-glycerol 3-phosphate in the cytosol. palmitoyl-1-acylglycerol-3-phosphate O-acyltransferase (EC 2.3.1.51), no gene assigned.
- H2O + 1-octadecanoyl-sn-glycerol 3-phosphate → H+ + Glycerol-3-phosphate + ocdca in the cytosol. Lysophospholipase L1 (2-acylglycerophosphotidate, n-C18:0) (periplasm) (EC 3.1.1.5), no gene assigned.
- strcoa + 1-octadecanoyl-sn-glycerol 3-phosphate → CoA + 1,2-dioctadecanoyl-sn-glycerol 3-phosphate in the cytosol. stearoyl-1-acylglycerol-3-phosphate O-acyltransferase (EC 2.3.1.51), no gene assigned.
- H2O + 1-hexadec-9-enoyl-sn-glycerol 3-phosphate → H+ + Glycerol-3-phosphate + hexadecenoate in the cytosol. Lysophospholipase L1 (2-acylglycerophosphotidate, n-C16:1) (periplasm) (EC 3.1.1.5), no gene assigned.
- H2O + 1-tetradec-7-enoyl-sn-glycerol 3-phosphate → H+ + Glycerol-3-phosphate + tetradecenoate in the cytosol. Lysophospholipase L1 (2-acylglycerophosphotidate, n-C14:1) (periplasm) (EC 3.1.1.5), no gene assigned.
- H2O + 1,2-dioctadec-11-enoyl-sn-glycerol 3-phosphate → H+ + octadecenoate + 2-octadec-11-enoyl-sn-glycerol 3-phosphate in the cytosol. Phospholipase A1 (phosphatidate, n-C18:1) (periplasm) (EC 3.1.1.32), no gene assigned.
- H2O + 2-octadec-11-enoyl-sn-glycerol 3-phosphate → H+ + Glycerol-3-phosphate + octadecenoate in the cytosol. Lysophospholipase L2 (2-acylglycerophosphotidate, n-C18:1) (EC 3.1.1.5), no gene assigned.
- H2O + 1,2-ditetradec-7-enoyl-sn-glycerol 3-phosphate → H+ + tetradecenoate + 2-tetradec-7-enoyl-sn-glycerol 3-phosphate in the cytosol. Phospholipase A1 (phosphatidate, n-C14:1) (periplasm) (EC 3.1.1.32), no gene assigned.
- H2O + 2-tetradec-7-enoyl-sn-glycerol 3-phosphate → H+ + Glycerol-3-phosphate + tetradecenoate in the cytosol. Lysophospholipase L2 (2-acylglycerophosphotidate, n-C14:1) (EC 3.1.1.5), no gene assigned.
- Dodecanoyl-ACP + 1-dodecanoyl-sn-glycerol 3-phosphate → ACP + 1,2-didodecanoyl-sn-glycerol 3-phosphate in the cytosol. 1-tetradecanoyl-sn-glycerol 3-phosphate O-acyltransferase (n-C12:0) (EC 2.3.1.51), no gene assigned.
- H2O + 1,2-didodecanoyl-sn-glycerol 3-phosphate → H+ + ddca + 2-dodecanoyl-sn-glycerol 3-phosphate in the cytosol. Phospholipase A1 (phosphatidate, n-C12:0) (periplasm) (EC 3.1.1.32), no gene assigned.
- H2O + 2-dodecanoyl-sn-glycerol 3-phosphate → H+ + Glycerol-3-phosphate + ddca in the cytosol. Lysophospholipase L2 (2-acylglycerophosphotidate, n-C12:0) (EC 3.1.1.5), no gene assigned.
- H2O + 1-dodecanoyl-sn-glycerol 3-phosphate → H+ + Glycerol-3-phosphate + ddca in the cytosol. Lysophospholipase L1 (2-acylglycerophosphotidate, n-C12:0) (periplasm) (EC 3.1.1.5), no gene assigned.
- H2O + Glycerone-phosphate → Phosphate + H+ + Glycerone in the cytosol. Glycerone phosphate phosphohydrolase (alkaline optimum) (EC 3.1.3.1), no gene assigned.
- 2 S + Dethiobiotin → BIOT + H2S in the cytosol. Dethiobiotin:sulfur sulfurtransferase (EC 2.8.1.6), no gene assigned.
- ATP + H+ + BIOT + Apo-[acetyl-CoA carboxylase] → PPi + AMP + Holo-[acetyl-CoA carboxylase] in the cytosol. Biotin:apo-[acetyl-CoA:carbondioxide ligase (ADP-forming)] ligase (EC 6.3.4.15), no gene assigned.
- H2O + sn-glycero-3-Phospho-1-inositol → Glycerol-3-phosphate + L-Inositol in the cytosol. sn-Glycero-3-phospho-1-inositol glycerophosphohydrolase (EC 3.1.4.44, 3.1.4.46), no gene assigned.